Citric acid cycle in Lactobacillus amylolyticus DSM 11664
Subsystem of AGORA2 Lactobacillus amylolyticus DSM 11664, a genome-scale metabolic model of Lactobacillus amylolyticus DSM 11664, version 2.01. It holds 3 reactions and 3 genes.
Reactions are grouped by the subsystem they have in other AGORA2 strains.

1. fumarate reductase, EC 1.3.99.1
   Fumarate + Ubiquinol-8 → Ubiquinone-8 + Succinate  (cytoplasm)

2. Fumarase, EC 4.2.1.2
   Fumarate + Water ⇌ L-malate  (cytoplasm)
   Genes: 585524.3.1160_36.peg

3. phosphoenolpyruvate carboxykinase, EC 4.1.1.49
   ATP + Oxaloacetate → ADP + Carbon dioxide + Phosphoenolpyruvate  (cytoplasm)
   Genes: 585524.3.573_20.peg or 585524.3.574_20.peg

Genes: 585524.3.1160_36.peg, 585524.3.573_20.peg, 585524.3.574_20.peg